Organism: Citricoccus muralis. Proteins placed by automatic annotation (unreviewed entries).

Sub-pathway: D-glyceraldehyde 3-phosphate and glycerone phosphate from D-glucose
Step 2 of 4: glucose-6-phosphate isomerase (EC 5.3.1.9). Genes: pgi (C8E99_0849, A0A3D9L9K4)
  alpha-D-glucose 6-phosphate = beta-D-fructose 6-phosphate [RHEA:11816]
Step 3 of 4: 6-phosphofructokinase (EC 2.7.1.11). Genes: pfkA (C8E99_1714, A0A3D9LFI2)
  beta-D-fructose 6-phosphate + ATP = beta-D-fructose 1,6-bisphosphate + ADP + H(+) [RHEA:16109]
Step 4 of 4: fructose-bisphosphate aldolase (EC 4.1.2.13). Genes: C8E99_2522 (A0A3D9LGZ0)
  beta-D-fructose 1,6-bisphosphate = D-glyceraldehyde 3-phosphate + dihydroxyacetone phosphate [RHEA:14729]

Sub-pathway: D-glyceraldehyde 3-phosphate from glycerone phosphate
Step 1 of 1: triose-phosphate isomerase (EC 5.3.1.1). Genes: tpiA (C8E99_0844, A0A3D9LBJ4)
  D-glyceraldehyde 3-phosphate = dihydroxyacetone phosphate [RHEA:18585]

Sub-pathway: pyruvate from D-glyceraldehyde 3-phosphate
Step 2 of 5: phosphoglycerate kinase (EC 2.7.2.3). Genes: pgk (C8E99_0843, A0A3D9LCY6)
  (2R)-3-phosphoglycerate + ATP = (2R)-3-phospho-glyceroyl phosphate + ADP [RHEA:14801]
Step 3 of 5: phosphoglycerate mutase (2,3-diphosphoglycerate-dependent) (EC 5.4.2.11); phosphoglycerate mutase (2,3-diphosphoglycerate-independent) (EC 5.4.2.12). Genes: gpmA (C8E99_2977, A0A3D9LJ85)
  (2R)-2-phosphoglycerate = (2R)-3-phosphoglycerate [RHEA:15901]
Step 4 of 5: phosphopyruvate hydratase (EC 4.2.1.11). Genes: eno (C8E99_3126, A0A3D9LHZ8)
  (2R)-2-phosphoglycerate = phosphoenolpyruvate + H2O [RHEA:10164]
Step 5 of 5: pyruvate kinase (EC 2.7.1.40). Genes: C8E99_0815 (A0A3D9LBH8)
  pyruvate + ATP = phosphoenolpyruvate + ADP + H(+) [RHEA:18157]

Pathway: glycolysis (carbohydrate degradation) in Citricoccus muralis.
